Organism: Mycobacterium conspicuum. Proteins placed by automatic annotation (unreviewed entries).

Sub-pathway: L-histidine from 5-phospho-alpha-D-ribose 1-diphosphate
Step 1 of 9: ATP phosphoribosyltransferase (EC 2.4.2.17). Genes: hisG (MCNS_30960, A0A1X1TCJ2)
  1-(5-phospho-beta-D-ribosyl)-ATP + diphosphate = 5-phospho-alpha-D-ribose 1-diphosphate + ATP [RHEA:18473]
Step 2 of 9: phosphoribosyl-ATP diphosphatase (EC 3.6.1.31). Genes: hisE (MCNS_30970, A0A7I7YFH9)
  1-(5-phospho-beta-D-ribosyl)-ATP + H2O = 1-(5-phospho-beta-D-ribosyl)-5'-AMP + diphosphate + H(+) [RHEA:22828]
Step 3 of 9: phosphoribosyl-AMP cyclohydrolase (EC 3.5.4.19); phosphoribosyl-ATP diphosphatase (EC 3.6.1.31). Genes: hisI (MCNS_23360, A0A1X1SYY0)
  1-(5-phospho-beta-D-ribosyl)-5'-AMP + H2O = 1-(5-phospho-beta-D-ribosyl)-5-[(5-phospho-beta-D-ribosylamino)methylideneamino]imidazole-4-carboxamide [RHEA:20049]
  1-(5-phospho-beta-D-ribosyl)-ATP + H2O = 1-(5-phospho-beta-D-ribosyl)-5'-AMP + diphosphate + H(+) [RHEA:22828]
Step 4 of 9: 1-(5-phosphoribosyl)-5-[(5-phosphoribosylamino)methylideneamino]imidazole-4-carboxamide isomerase (EC 5.3.1.16); phosphoribosylanthranilate isomerase (EC 5.3.1.24). Genes: priA_2 (MCNS_23330, A0A1X1SZ13)
  1-(5-phospho-beta-D-ribosyl)-5-[(5-phospho-beta-D-ribosylamino)methylideneamino]imidazole-4-carboxamide = 5-[(5-phospho-1-deoxy-D-ribulos-1-ylimino)methylamino]-1-(5-phospho-beta-D-ribosyl)imidazole-4-carboxamide [RHEA:15469]
  N-(5-phospho-beta-D-ribosyl)anthranilate = 1-(2-carboxyphenylamino)-1-deoxy-D-ribulose 5-phosphate [RHEA:21540]
Step 5 of 9: imidazole glycerol-phosphate synthase (EC 4.3.2.10). Genes: hisF (MCNS_23350, A0A7I7YDT0)
  5-[(5-phospho-1-deoxy-D-ribulos-1-ylimino)methylamino]-1-(5-phospho-beta-D-ribosyl)imidazole-4-carboxamide + L-glutamine = D-erythro-1-(imidazol-4-yl)glycerol 3-phosphate + 5-amino-1-(5-phospho-beta-D-ribosyl)imidazole-4-carboxamide + L-glutamate + H(+) [RHEA:24793]
Step 5 of 9: imidazole glycerol-phosphate synthase (EC 4.3.2.10); glutaminase (EC 3.5.1.2). Genes: hisH (MCNS_23320, A0A1X1SYW1)
  5-[(5-phospho-1-deoxy-D-ribulos-1-ylimino)methylamino]-1-(5-phospho-beta-D-ribosyl)imidazole-4-carboxamide + L-glutamine = D-erythro-1-(imidazol-4-yl)glycerol 3-phosphate + 5-amino-1-(5-phospho-beta-D-ribosyl)imidazole-4-carboxamide + L-glutamate + H(+) [RHEA:24793]
  L-glutamine + H2O = L-glutamate + NH4(+) [RHEA:15889]
Step 6 of 9: imidazoleglycerol-phosphate dehydratase (EC 4.2.1.19). Genes: hisB (MCNS_23310, A0A1X1SYX1)
  D-erythro-1-(imidazol-4-yl)glycerol 3-phosphate = 3-(imidazol-4-yl)-2-oxopropyl phosphate + H2O [RHEA:11040]
Step 7 of 9: histidinol-phosphate transaminase (EC 2.6.1.9). Genes: hisC (MCNS_23300, A0A1X1SYW6)
  L-histidinol phosphate + 2-oxoglutarate = 3-(imidazol-4-yl)-2-oxopropyl phosphate + L-glutamate [RHEA:23744]
Step 8 of 9: histidinol-phosphatase (EC 3.1.3.15). Genes: MCNS_11140 (A0A7I7YB16)
  L-histidinol phosphate + H2O = L-histidinol + phosphate [RHEA:14465]
Step 9 of 9: histidinol dehydrogenase (EC 1.1.1.23). Genes: hisD (MCNS_23290, A0A7I7YC06)
  L-histidinol + 2 NAD(+) + H2O = L-histidine + 2 NADH + 3 H(+) [RHEA:20641]

Pathway: L-histidine biosynthesis (amino-acid biosynthesis) in Mycobacterium conspicuum.
